Organism: Homo sapiens

Components:
1. B3GNT5 (Lactosylceramide 1,3-N-acetyl-beta-D-glucosaminyltransferase, UniProt Q9BYG0)
2. CRNN (Cornulin, UniProt Q9UBG3)

hu.MAP: huMAP3_02844.1
Evidence: machine learning method evidence used in automatic assertion (ECO:0008004)

Complex: Predicted complex B3GNT5-CRNN
Complex Portal accession: CPX-15628